L-arabinose degradation via L-ribulose in Glycomyces sambucus

Class: Carbohydrate degradation. Proteins placed by automatic annotation (unreviewed entries).

Sub-pathway: D-xylulose 5-phosphate from L-arabinose (bacterial route)
Step 1 of 3: L-arabinose isomerase (EC 5.3.1.4). Genes: araA (SAMN05216298_0969, A0A1G9DLR0)
  beta-L-arabinopyranose = L-ribulose [RHEA:14821]
Step 2 of 3: ribulokinase (EC 2.7.1.16). Genes: SAMN05216298_0971 (A0A1G9DLU6)
  L-ribulose + ATP = L-ribulose 5-phosphate + ADP + H(+) [RHEA:22072]
